Pathway: Selenocompound metabolism - Mesorhizobium erdmanii
KEGG pathway merd00450
Organism: Mesorhizobium erdmanii (Prokaryotes > Bacteria > Alphaproteobacteria > Mesorhizobium)
Genes are placed on KEGG's reference pathway by orthology. The organism may not use every step.
Class: Metabolism > Metabolism of other amino acids

[Reactions]
L-Selenocysteine => L-Alanine + Hydrogen selenide. L-Selenocysteine + Reduced acceptor <=> Hydrogen selenide + L-Alanine + Acceptor (R03599, EC 4.4.1.16). Catalysed by cysteine desulfurase / selenocysteine lyase: EB233_21535, EB233_30360.
Selenate => Adenylyl selenate. ATP + Selenate <=> Diphosphate + Adenylyl selenate (R04929, EC 2.7.7.4). Catalysed by bifunctional enzyme CysN/CysC: cysN (EB233_24745); sulfate adenylyltransferase subunit 2: cysD (EB233_24750).
Se-Methyl-L-selenocysteine => Methaneselenol. Se-Methyl-L-selenocysteine + H2O <=> Pyruvate + Ammonia + Methaneselenol (R09366, EC 4.4.1.1). Catalysed by cystathionine gamma-lyase: EB233_04320, EB233_15990.
L-Selenocystathionine => Selenohomocysteine. L-Selenocystathionine + H2O <=> Selenohomocysteine + Ammonia + Pyruvate (R04941, EC 4.4.1.13). Catalysed by cysteine-S-conjugate beta-lyase: EB233_23240.
Selenohomocysteine => L-Selenomethionine. Selenohomocysteine + 5-Methyltetrahydropteroyltri-L-glutamate <=> L-Selenomethionine + Tetrahydropteroyltri-L-glutamate (R09365, EC 2.1.1.13, 2.1.1.14). Catalysed by 5-methyltetrahydrofolate--homocysteine methyltransferase: EB233_17305, bmt (EB233_17395); 5-methyltetrahydropteroyltriglutamate--homocysteine methyltransferase: EB233_29940.
L-Selenomethionine => Methaneselenol. L-Selenomethionine + H2O <=> Methaneselenol + Ammonia + 2-Oxobutanoate (R04770, EC 4.4.1.1, 4.4.1.11). Catalysed by cystathionine gamma-lyase: EB233_04320, EB233_15990; methionine-gamma-lyase: EB233_15795.
L-Selenomethionine => Selenomethionyl-tRNA(Met). ATP + L-Selenomethionine + tRNA(Met) <=> AMP + Diphosphate + Selenomethionyl-tRNA(Met) (R04773, EC 6.1.1.10). Catalysed by methionyl-tRNA synthetase: EB233_19970, EB233_30765.
Selenite => Hydrogen selenide. Hydrogen selenide + 3 NADP+ + 3 H2O <=> Selenite + 3 NADPH + 5 H+ (R03596, EC 1.8.1.9). Catalysed by thioredoxin reductase (NADPH): EB233_18775, EB233_03825, trxB (EB233_12125).
Methylselenic acid => Methaneselenol. 2 NADPH + 2 H+ + Methylselenic acid <=> 2 NADP+ + 2 H2O + Methaneselenol (R09372, EC 1.8.1.9). Catalysed by thioredoxin reductase (NADPH): EB233_18775, EB233_03825, trxB.
